Organism: Sorghum bicolor
Source: MapMan bin assignment (PLAZA 5.0)

Genes assigned to this bin (1):
- LOC8060234 (NAD(P)H-quinone oxidoreductase subunit L, chloroplastic)

MapMan bin: Photosynthesis > photophosphorylation > chlororespiration > NADH dehydrogenase-like (NDH) complex > subcomplex A > component NdhL
Identifier: 1.1.8.1.2.5
Parent bin: Photosynthesis > photophosphorylation > chlororespiration > NADH dehydrogenase-like (NDH) complex > subcomplex A
